A KEGG organism pathway
Organism: Thalassotalea fonticola (Prokaryotes > Bacteria > other Gammaproteobacteria > Thalassotalea)
Genes are placed on KEGG's reference pathway by orthology. The organism may not use every step.
Only part of this genome's gene assignments is listed here.

## Genes
RI844_01040: hydroxymethylglutaryl-CoA lyase [K01640; EC 4.1.3.4]
RI844_05370: CaiB/BaiF CoA-transferase family protein [K01796; EC 5.1.99.4]

This pathway is Peroxisome - Thalassotalea fonticola.
KEGG pathway tft04146
Class: Cellular Processes > Transport and catabolism

Peroxisomes are essential organelles that play a key role in redox signalling and lipid homeostasis. They contribute to many crucial metabolic processes such as fatty acid oxidation, biosynthesis of ether lipids and free radical detoxification. The biogenesis of peroxisomes starts with the early peroxins PEX3, PEX16 and PEX19 and proceeds via several steps. The import of membrane proteins into peroxisomes needs PEX19 for recognition, targeting and insertion via docking at PEX3. Matrix proteins in the cytosol are recognized by peroxisomal targeting signals (PTS) and transported to the docking complex at the peroxisomal membrane. Peroxisomes' deficiencies lead to severe and often fatal inherited peroxisomal disorders (PD). PDs are usually classified in two groups. The first group is disorders of peroxisome biogenesis which include Zellweger syndrome, and the second group is single peroxisomal enzyme deficiencies.
